Organism: Acidilobus saccharovorans 345-15, genome GCF_000144915.1 (Crenarchaeota); 3 of 7 orthologous groups of one pathway present.

- Dcd, dCTP deaminase (COG0717; EC 3.5.4.13): ASAC_RS02040 (WP_013266313.1, 183 aa), ASAC_RS03870 (WP_048812796.1, 157 aa)
- ThyX, Thymidylate synthase, FAD-dependent (COG1351; EC 2.1.1.148): ASAC_RS05730 (WP_013267048.1, 333 aa)
- Tmk, Thymidylate kinase (COG0125; EC 2.7.4.9): ASAC_RS06870 (WP_013267273.1, 214 aa)
Not found in this genome: NrdD (COG1328), Dut (COG0756), Dut2 (COG4508), ThyA (COG0207)

Pathway or system: Thymidylate biosynthesis.
